# Bacterial chemotaxis - Oricola thermophila
KEGG pathway orm02030
Organism: Oricola thermophila (Prokaryotes > Bacteria > Alphaproteobacteria > Oricola)
The steps and any description are KEGG's general ones. This genome's genes are matched to them by orthology.
Class: Cellular Processes > Cell motility

Chemotaxis is the process by which cells sense chemical gradients in their environment and then move towards more favorable conditions. In chemotaxis, events at the receptors control autophosphorylation of the CheA histidine kinase, and the phosphohistidine is the substrate for the response regulator CheY, which catalyzes the transfer of the phosphoryl group to a conserved aspartate. The resulting CheY-P can interact with the switch mechanism in the motor. This interaction causes a change in behavior, such as in direction or speed of rotation of flagella.

Interactions and regulation (reference wiring, genes placed by orthology)
- HTY61_14695 [cheA] activates HTY61_00550 [cheY]/HTY61_14675 [cheY]/HTY61_14700 [cheY] and HTY61_14680 [cheB] by phosphorylation.
- HTY61_14680 [cheB] activates and inhibits HTY61_02510 [mcp] group (HTY61_02510 [mcp], HTY61_06465 [mcp], HTY61_06925 [mcp], HTY61_09115 [mcp], HTY61_09160 [mcp], HTY61_09165 [mcp], HTY61_10470 [mcp], HTY61_12355 [mcp], HTY61_14710 [mcp]) by demethylation.
- HTY61_02510 [mcp] group activates the complex of HTY61_03540 [cheW]/HTY61_14690 [cheW] + HTY61_14695 [cheA].
- HTY61_00550 [cheY]/HTY61_14675 [cheY]/HTY61_14700 [cheY] acts indirectly on the complex of HTY61_14925 [fliN] + HTY61_14920 [fliM] + fliG.
- The complex of HTY61_14925 [fliN] + HTY61_14920 [fliM] + fliG acts indirectly on the complex of motA + HTY61_14810 [motB].
- HTY61_14670 [cheD] activates HTY61_02510 [mcp] group.
- HTY61_14685 [cheR] activates and inhibits HTY61_02510 [mcp] group by methylation.
- HTY61_14925 [fliN] inhibits HTY61_00550 [cheY]/HTY61_14675 [cheY]/HTY61_14700 [cheY] by dephosphorylation.
- D-Ribose activates HTY61_11555 [rbsB] group (HTY61_11555 [rbsB], HTY61_11585 [rbsB], HTY61_11605 [rbsB], HTY61_11780 [rbsB], HTY61_12025 [rbsB]).
- Dipeptide activates HTY61_15130 [dppA].

Genes
- HTY61_02510: methyl-accepting chemotaxis protein [K03406]
- HTY61_06465: methyl-accepting chemotaxis protein [K03406]
- HTY61_06925: methyl-accepting chemotaxis protein [K03406]
- HTY61_09115: HAMP domain-containing protein [K03406]
- HTY61_09160: globin-coupled sensor protein [K03406]
- HTY61_09165: globin-coupled sensor protein [K03406]
- HTY61_10470: methyl-accepting chemotaxis protein [K03406]
- HTY61_12355: HAMP domain-containing protein [K03406]
- HTY61_14710: methyl-accepting chemotaxis protein [K03406]
- HTY61_11555: substrate-binding domain-containing protein [K10439]
- HTY61_11585: substrate-binding domain-containing protein [K10439]
- HTY61_11605: ABC transporter substrate-binding protein [K10439]
- HTY61_11780: substrate-binding domain-containing protein [K10439]
- HTY61_12025: sugar ABC transporter substrate-binding protein [K10439]
- HTY61_15130: ABC transporter substrate-binding protein [K12368]
- HTY61_14695: chemotaxis protein CheA [K03407; EC 2.7.13.3]
- HTY61_03540: purine-binding chemotaxis protein CheW [K03408]
- HTY61_14690: purine-binding chemotaxis protein CheW [K03408]
- HTY61_00550: response regulator [K03413]
- HTY61_14675: response regulator [K03413]
- HTY61_14700: response regulator [K03413]
- HTY61_14680: chemotaxis response regulator protein-glutamate methylesterase [K03412; EC 3.1.1.61, 3.5.1.44]
- HTY61_14670: chemotaxis protein CheD [K03411; EC 3.5.1.44]
- HTY61_14685: protein-glutamate O-methyltransferase [K00575; EC 2.1.1.80]
- fliG (HTY61_14930): flagellar motor switch protein FliG [K02410]
- HTY61_14920: FliM/FliN family flagellar motor switch protein [K02416]
- HTY61_14925: FliM/FliN family flagellar motor switch protein [K02417]
- motA (HTY61_14915): flagellar motor stator protein MotA [K02556]
- HTY61_14810: MotB family protein [K02557]
